Carbohydrate metabolism > starch metabolism > degradation > phosphorylation > phosphoglucan, water dikinase (PWD)
Coffea canephora, MapMan bin assignment (PLAZA 5.0)

Identifier: 3.2.3.1.2
Parent bin: Carbohydrate metabolism > starch metabolism > degradation > phosphorylation

Genes assigned to this bin (1):
- Cc03_g10000
